Organism: Homo sapiens

Predicted complexes listed under this subunit:
1. [this subunit], ZNF337 [hu.MAP3]

Subunit: MRFAP1L1